Gluconeogenesis in Trichophyton benhamiae CBS 112371

Class: Carbohydrate biosynthesis. Proteins placed by automatic annotation (unreviewed entries).

Member: triose-phosphate isomerase (EC 5.3.1.1). Genes: ARB_01423 (D4AZ04), ARB_03343 (D4B4F4)
  D-glyceraldehyde 3-phosphate = dihydroxyacetone phosphate [RHEA:18585]
Member: phosphoenolpyruvate carboxykinase (ATP) (EC 4.1.1.49). Genes: ARB_02968 (D4B3D1)
  oxaloacetate + ATP = phosphoenolpyruvate + ADP + CO2 [RHEA:18617]
Member: pyruvate carboxylase (EC 6.4.1.1). Genes: ARB_01082 (D4AY13)
  hydrogencarbonate + pyruvate + ATP = oxaloacetate + ADP + phosphate + H(+) [RHEA:20844]
